7,8-dihydroneopterin triphosphate biosynthesis in Paenibacillus pinisoli

Class: Cofactor biosynthesis. Proteins placed by automatic annotation (unreviewed entries).

Sub-pathway: 7,8-dihydroneopterin triphosphate from GTP
Step 1 of 1: GTP cyclohydrolase I (EC 3.5.4.16). Genes: folE (D3P09_09700, A0A3A6PDN9)
  GTP + H2O = 7,8-dihydroneopterin 3'-triphosphate + formate + H(+) [RHEA:17473]
